plant sterol biosynthesis II

Organism: Oryza rufipogon
Source: OrufipogonCyc enzyme list, placed on PMN pathways by enzyme name (computationally predicted pathway/genome database)

Reaction steps:
[epoxysqualene biosynthesis]
1. 2 (2E,6E)-farnesyl diphosphate + NAD(P)H + H+ <=> squalene + 2 diphosphate + NAD(P)+ (EC 2.5.1.21; RXN-13162)
   enzyme: squalene synthase, encoded by ORUFI07G06410, ORUFI03G39610
2. squalene + dioxygen + a reduced [NADPH-hemoprotein reductase] => (3S)-2,3-epoxy-2,3-dihydrosqualene + H2O + an oxidized [NADPH-hemoprotein reductase] (EC 1.14.14.17; SQUALENE-MONOOXYGENASE-RXN)
   enzyme: squalene,NADPH:oxygen oxidoreductase (2,3-epoxidizing), encoded by ORUFI03G09590
3. (3S)-2,3-epoxy-2,3-dihydrosqualene => cycloartenol (EC 5.4.99.8; CYCLOARTENOL-SYNTHASE-RXN)
   enzyme: cycloartenol synthase, encoded by ORUFI08G07310, ORUFI02G03190, ORUFI02G03210
4. cycloartenol + 2 ferrocytochrome b5 + dioxygen + 2 H+ => 4α-hydroxymethyl,4β,14α-dimethyl-9β,19-cyclo-5α-cholest-24-en-3β-ol + 2 ferricytochrome b5 + H2O (EC 1.14.13; RXN-11946)
   no enzyme is linked to this step in the database
5. 4α-hydroxymethyl,4β,14α-dimethyl-9β,19-cyclo-5α-cholest-24-en-3β-ol + 2 ferrocytochrome b5 + dioxygen + 2 H+ => 4α-formyl,4β,14α-dimethyl-9β,19-cyclo-5α-cholest-24-en-3β-ol + 2 ferricytochrome b5 + 2 H2O (EC 1.14.13; RXN-11947)
   no enzyme is linked to this step in the database
6. 4α-formyl,4β,14α-dimethyl-9β,19-cyclo-5α-cholest-24-en-3β-ol + 2 ferrocytochrome b5 + dioxygen + H+ => 4α-carboxy,4β,14α-dimethyl-9β,19-cyclo-5α-cholest-24-en-3β-ol + 2 ferricytochrome b5 + H2O (EC 1.14.13; RXN-11948)
   no enzyme is linked to this step in the database
7. 4α-carboxy,4β,14α-dimethyl-9β,19-cyclo-5α-cholest-24-en-3β-ol + NAD+ => 4α,14α-dimethyl-9β,19-cyclo-5α-cholest-24-en-3-one + NADH + CO2 (EC 1.1.1; RXN-11949)
   no enzyme is linked to this step in the database
8. 2 H+ + 2 NADPH + 4α,14α-dimethyl-9β,19-cyclo-5α-cholest-24-en-3-one => 2 NADP+ + 2 4α,14α-dimethyl-9β,19-cyclo-5α-cholest-24-en-3β-ol (EC 1.1.1; RXN-11950)
   no enzyme is linked to this step in the database
9. 4α,14α-dimethyl-9β,19-cyclo-5α-cholest-24-en-3β-ol => 4α,14α-dimethyl-5α-cholesta-8,24-dien-3β-ol (EC 5.5.1; RXN-11876)
   no enzyme is linked to this step in the database
10. 4α,14α-dimethyl-5α-cholesta-8,24-dien-3β-ol + 3 dioxygen + 3 reduced [NADPH-hemoprotein reductase] => 4α-methyl-5α-cholesta-8,14,24-trien-3β-ol + formate + 4 H2O + 3 oxidized [NADPH-hemoprotein reductase] + H+ (EC 1.14.14.154; RXN-11881)
   no enzyme is linked to this step in the database
11. 4α-methyl-5α-cholesta-8,14,24-trien-3β-ol + NADPH + H+ => 4α-methyl-zymosterol + NADP+ (EC 1.3.1; RXN-11878)
   no enzyme is linked to this step in the database
12. 4α-methyl-zymosterol <=> 4α-methyl-5α-cholesta-7,24-dien-3β-ol (EC 5.3.3.5; RXN-11884)
   no enzyme is linked to this step in the database
13. 4α-methyl-5α-cholesta-7,24-dien-3β-ol + dioxygen + 2 ferrocytochrome b5 + 2 H+ => 4α-hydroxymethyl-5α-cholesta-7,24-dien-3β-ol + 2 ferricytochrome b5 + H2O (EC 1.14.13; RXN-11956)
   no enzyme is linked to this step in the database
14. 4α-hydroxymethyl-5α-cholesta-7,24-dien-3β-ol + dioxygen + 2 ferrocytochrome b5 + 2 H+ => 4α-formyl-5α-cholesta-7,24-dien-3β-ol + 2 ferricytochrome b5 + 2 H2O (EC 1.14.13; RXN-11957)
   no enzyme is linked to this step in the database
15. 4α-formyl-5α-cholesta-7,24-dien-3β-ol + dioxygen + 2 ferrocytochrome b5 + H+ => 4α-carboxy-5α-cholesta-7,24-dien-3β-ol + 2 ferricytochrome b5 + H2O (EC 1.14.13; RXN-11958)
   no enzyme is linked to this step in the database
16. 4α-carboxy-5α-cholesta-7,24-dien-3β-ol + NAD+ => 5α-cholesta-7,24-dien-3-one + NADH + CO2 (EC 1.1.1.eh; RXN-11959)
   no enzyme is linked to this step in the database
17. 2 H+ + 2 NADPH + 5α-cholesta-7,24-dien-3-one => 2 NADP+ + 2 5α-cholesta-7,24-dien-3β-ol (EC 1.1.1; RXN-11961)
   no enzyme is linked to this step in the database
18. 5α-cholesta-7,24-dien-3β-ol + 2 ferrocytochrome b5 + dioxygen + 2 H+ => 7-dehydrodesmosterol + 2 ferricytochrome b5 + 2 H2O (EC 1.14.19.20; RXN-11887)
   no enzyme is linked to this step in the database
19. 7-dehydrodesmosterol + NADPH + H+ => desmosterol + NADP+ (EC 1.3.1.21; RXN66-27)
   no enzyme is linked to this step in the database
20. desmosterol + NADPH + H+ => cholesterol + NADP+ (EC 1.3.1.72; RXN66-28)
   no enzyme is linked to this step in the database

Genes (6): ORUFI07G06410, ORUFI03G39610, ORUFI03G09590, ORUFI08G07310, ORUFI02G03190, ORUFI02G03210

Identifier: PWY-6663
Synonyms: cholesterol biosynthesis IV (plants)
Pathway class: Triterpenoid Biosynthesis; Sterol Biosynthesis
Sub-pathways: epoxysqualene biosynthesis
Linked pathways: (2E,6E)-farnesyl diphosphate -> trans, trans-farnesyl diphosphate biosynthesis
Evidence in the reference record: computational

Summary (from the reference record of this pathway):
General Background Sterols are isoprenoid-derived molecules that have essential functions in eukaryotes in general, and in higher plants in particular. In vertebrates cholesterol is by far the major sterol, whereas a mixture of various sterols is present in higher plants: sitosterol (usually predominant), stigmasterol, campesterol, isofucosterol, brassicasterol and cholesterol. Sterols are present in three forms: free sterols (the major form with a free 3β-hydroxyl), steryl esters and steryl glucosides. Free sterols are integral components of the membrane lipid bilayer and thus interact with some molecular species of phosphoglycero(sphingo) lipids. The extent of this interaction plays a functional role in the regulation of membrane fluidity and permeability. Sterols have also been shown to play important roles in embryonic development of vertebrates and the formation of membrane microdomains (rafts), which may constitute signaling centers for multiple pathways [PMID 11278759]. Finally, sterols are precursors of compounds with a high physiological activity such as brassinosteroids, an important class of plant hormones involved in growth and development [PMID 8602526], ecdysteroids in invertebrates [PMID 7791536] and plants, and antheridiol and oogoniols, sexual pheromones of aquatic fungi belonging to the saprolegniale class [PMID 1913877]. In plants: There is evidence that cholesterol is made in small amounts in Arabidopsis [PMID 12215500, 11319028] and pea [PMID 10198111] under normal conditions, though it may be present at higher levels in some members of the Solanaceae family [PMID 15377227, 12692338], such as potato [PMID 12692338]. In Arabidopsis this level rises when upstream enzymatic activities are disrupted [PMID 12215500, 11319028, 15078327, 12100483]. While our knowledge of the major sterol biosynthesis pathway in plants (see plant sterol biosynthesis I) has benefitted greatly from the study of Arabidopsis thaliana and the accumulated intermediates that form when key biosynthetic enzymes are inactivated through mutation, this research has not fully clarified the path of cholesterol biosynthesis in this species. Similar questions remain about the biosynthesis of cholesterol in other plant species. For example, alternative pathways that utilize lanosterol may exist [PMID 19139393]. However, the steps depicted in this pathway involve the same sequence of enzymatic modifications described in plant sterol biosynthesis I and may involve many of the same enzymes.
